KISS1R
Organism: Equus caballus

Ligands in cell-cell communication lists:
- KISS1: listed by ConnectomeDB2025; inferred from the human pair; PMID 11385580, 11457843, 12879005, 15665093, 24900254